Organism: Pseudoxanthomonas spadix BD-a59. Proteins placed by automatic annotation (unreviewed entries).

Sub-pathway: acetyl-CoA from acetate
Step 1 of 2: acetate kinase (EC 2.7.2.1). Genes: ackA (DSC_08380, G7UV47)
  acetate + ATP = acetyl phosphate + ADP [RHEA:11352]

Pathway: acetyl-CoA biosynthesis (metabolic intermediate biosynthesis) in Pseudoxanthomonas spadix BD-a59.
